Organism: Homo sapiens
Modification: phosphorylation
Evidence: text mining, prediction, high-throughput screens or automatic expansion of pathway diagrams; not curated as such by hand; the effect may be indirect

Proteins and sites reported downstream:
PCNA: Tyr211 [REACH, Sparser; PMID 23542172, 24655521]

Upstream protein: MST1R
Protein name: Macrophage-stimulating protein receptor